Pathway: Porphyrin metabolism - Mobiluncus curtisii
KEGG pathway mcu00860
Organism: Mobiluncus curtisii (Prokaryotes > Bacteria > Actinomycetota > Mobiluncus)
Projected from a reference pathway through KEGG orthologs, so not all of it need apply to this organism.
Class: Metabolism > Metabolism of cofactors and vitamins

Porphyrins are a group of chemical compounds with the backbone ring structure consisting of four linked pyrrole units. Metal complexes of porphyrins, as well as those of corrinoids with the one-carbon shorter ring structure, play important biological roles. They include iron-containing heme, magnesium-containing chlorophyll, nickel-containing coenzyme F430 and cobalt-containing cobamide (such as vitamin B12 coenzyme) as shown in this map.

## Heme biosynthesis, plants and bacteria, glutamate => heme (module M00121, partly present)
1) L-Glutamate => L-Glutamyl-tRNA(Glu). tRNA(Glu) + L-Glutamate + ATP <=> L-Glutamyl-tRNA(Glu) + Diphosphate + AMP (R05578, EC 6.1.1.17). Catalysed by glutamyl-tRNA synthetase: HMPREF0573_10504, gltX (HMPREF0573_11185).
2) L-Glutamyl-tRNA(Glu) => (S)-4-Amino-5-oxopentanoate. L-Glutamyl-tRNA(Glu) + NADPH + H+ <=> (S)-4-Amino-5-oxopentanoate + tRNA(Glu) + NADP+ (R04109, EC 1.2.1.70). Catalysed by glutamyl-tRNA reductase: hemA (HMPREF0573_10728).
3) (S)-4-Amino-5-oxopentanoate => 5-Aminolevulinate. 5-Aminolevulinate <=> (S)-4-Amino-5-oxopentanoate (R02272, EC 5.4.3.8). Catalysed by glutamate-1-semialdehyde 2,1-aminomutase: HMPREF0573_10236, HMPREF0573_10302, hemL (HMPREF0573_10734).
4) 5-Aminolevulinate => Porphobilinogen. 2 5-Aminolevulinate <=> Porphobilinogen + 2 H2O (R00036, EC 4.2.1.24). Catalysed by porphobilinogen synthase: hemB (HMPREF0573_10733).
5) Porphobilinogen => Hydroxymethylbilane. 4 Porphobilinogen + H2O <=> Hydroxymethylbilane + 4 Ammonia (R00084, EC 2.5.1.61). Catalysed by hydroxymethylbilane synthase: hemC (HMPREF0573_10731).
6) Hydroxymethylbilane => Uroporphyrinogen III. Hydroxymethylbilane <=> Uroporphyrinogen III + H2O (R03165, EC 4.2.1.75). Catalysed by uroporphyrinogen-III synthase: hemD (HMPREF0573_10732).
7) Uroporphyrinogen III => Coproporphyrinogen III. Uroporphyrinogen III <=> Coproporphyrinogen III + 4 CO2 (R03197, EC 4.1.1.37). Catalysed by uroporphyrinogen decarboxylase: HMPREF0573_10729, hemE (HMPREF0573_10772).
8) Coproporphyrinogen III => Protoporphyrinogen IX. Reaction R03220 or R06895. No gene is listed for this step.
9) Protoporphyrinogen IX => Protoporphyrin. Protoporphyrinogen IX + 3 Oxygen <=> Protoporphyrin + 3 Hydrogen peroxide (R03222, EC 1.3.3.4). Catalysed by protoporphyrinogen/coproporphyrinogen III oxidase: HMPREF0573_10730.
10) Protoporphyrin => Heme. Protoporphyrin + Fe2+ <=> Heme + 2 H+ (R00310, EC 4.98.1.1). Catalysed by protoporphyrin/coproporphyrin ferrochelatase: HMPREF0573_10727.

## Heme biosynthesis, bacteria, glutamyl-tRNA => coproporphyrin III => heme (module M00926, partly present)
1) L-Glutamyl-tRNA(Glu) => (S)-4-Amino-5-oxopentanoate. Reaction R04109 (hemA), as in step 2 of module M00121.
2) (S)-4-Amino-5-oxopentanoate => 5-Aminolevulinate. Reaction R02272 (HMPREF0573_10236, HMPREF0573_10302, hemL), as in step 3 of module M00121.
3) 5-Aminolevulinate => Porphobilinogen. Reaction R00036 (hemB), as in step 4 of module M00121.
4) Porphobilinogen => Hydroxymethylbilane. Reaction R00084 (hemC), as in step 5 of module M00121.
5) Hydroxymethylbilane => Uroporphyrinogen III. Reaction R03165 (hemD), as in step 6 of module M00121.
6) Uroporphyrinogen III => Coproporphyrinogen III. Reaction R03197 (HMPREF0573_10729, hemE), as in step 7 of module M00121.
7) Coproporphyrinogen III => Coproporphyrin III. Coproporphyrinogen III + 3 Oxygen <=> Coproporphyrin III + 3 Hydrogen peroxide (R04178, EC 1.3.3.15). Catalysed by protoporphyrinogen/coproporphyrinogen III oxidase: HMPREF0573_10730.
8) Coproporphyrin III => Fe-coproporphyrin III. Fe-coproporphyrin III + 2 H+ <=> Coproporphyrin III + Fe2+ (R11329, EC 4.99.1.9). Catalysed by protoporphyrin/coproporphyrin ferrochelatase: HMPREF0573_10727.
9) Fe-coproporphyrin III => Heme. Reaction R11522. No gene is listed for this step.

## Further reactions
* Uroporphyrinogen I => Coproporphyrinogen I. Uroporphyrinogen I <=> Coproporphyrinogen I + 4 CO2 (R04972, EC 4.1.1.37). Catalysed by uroporphyrinogen decarboxylase: HMPREF0573_10729, hemE.

## Compounds on the reference map, across all species
L-Glutamate; Heme; Glycine; L-Threonine; Cobamide coenzyme; 5-Aminolevulinate; Bilirubin; Biliverdin; Cytochrome c; Cob(II)alamin; Siroheme; Cob(I)alamin; Porphobilinogen; Aquacob(III)alamin; Hydroxymethylbilane; Uroporphyrinogen III; Protoporphyrinogen IX; Hemoglobin; Chlorophyllide; Protoporphyrin; Precorrin 2; Uroporphyrin III; 4,5-Dioxopentanoate; Cyanocobalamin; Protochlorophyllide; L-Glutamyl-tRNA(Glu); Transferrin[Fe(II)]2; Dimethylbenzimidazole; Transferrin[Fe(III)]2; (R)-1-Aminopropan-2-ol; Coproporphyrinogen III; Aminoimidazole ribotide; Magnesium protoporphyrin; (S)-4-Amino-5-oxopentanoate; D-1-Aminopropan-2-ol O-phosphate; Magnesium protoporphyrin monomethyl ester; N1-(5-Phospho-alpha-D-ribosyl)-5,6-dimethylbenzimidazole; Chlorophyll a; Chlorophyll b; Uroporphyrinogen I; Uroporphyrin I; Coproporphyrinogen I; Coproporphyrin I; Coproporphyrin III; Precorrin 3A; Cobyrinate; Cobinamide; alpha-Ribazole; Coenzyme F430; Sirohydrochlorin; Apoferritin; Apotransferrin; Oxyhemoglobin; Myoglobin; Cytochrome a; Catalase; Peroxidase; (3Z)-Phycocyanobilin; Bilirubin beta-diglucuronide; L-Urobilinogen; I-Urobilinogen; D-Urobilinogen; L-Urobilin; Urobilin; D-Urobilin; Pheophytin a; Bacteriopheophytin; (3Z)-Phycoerythrobilin; (3Z)-Phytochromobilin; Precorrin 6Y; Precorrin 6X; Hydrogenobyrinate; Precorrin 3B; Precorrin 4; Precorrin 8X; Precorrin 5; Hydrogenobyrinate a,c diamide; Cob(II)yrinate a,c diamide; Cob(I)yrinate a,c diamide; Adenosyl cobyrinate a,c diamide; Adenosyl cobyrinate hexaamide; Adenosyl cobinamide; Adenosyl cobinamide phosphate; Adenosine-GDP-cobinamide; Bacteriochlorophyll a; Bacteriochlorophyll b; Cobalt-sirohydrochlorin; Cobalt-precorrin 4; Cobalt-precorrin 6; Cobalt-dihydro-precorrin 6; Cobalt-precorrin 8; 15,16-Dihydrobiliverdin; 13(1)-Hydroxy-magnesium-protoporphyrin IX 13-monomethyl ester; 13(1)-Oxo-magnesium-protoporphyrin IX 13-monomethyl ester; Divinylprotochlorophyllide; Divinyl chlorophyllide a; Divinylchlorophyll a; Zn-Bacteriochlorophyll a; L-Threonine O-3-phosphate; Fe2+; Fe3+; Heme A; Heme O; Cobalt-precorrin 5A; Cobalt-precorrin 5B; Cobalt-precorrin 7; 7(1)-Hydroxychlorophyllide a; Chlorophyllide b; Cobalt-factor III; Pheophorbide a; Red chlorophyll catabolite; Pyropheophorbide a; Primary fluorescent chlorophyll catabolite; 7(1)-Hydroxychlorophyll a; 3-Vinylbacteriochlorophyllide a; 3-Hydroxyethylbacteriochlorophyllide a; 3-Hydroxyethylchlorophyllide a; Bacteriochlorophyllide a; Bacteriochlorophyllide b; 8-Ethyl-12-methyl-3-vinylbacteriochlorophyllide d; Bacteriochlorophyllide d; Bacteriochlorophyllide c; Bacteriochlorophyll d; Bacteriochlorophyll c; Ferritin; 5-Oxo-delta-bilirubin; Geranylgeranyl bacteriochlorophyllide a; Fe-coproporphyrin III; 8,12-Diethyl-3-vinylbacteriochlorophyllide d; 12-Ethyl-8-propyl-3-vinylbacteriochlorophyllide d; 12-Ethyl-8-isobutyl-3-vinylbacteriochlorophyllide d; 8-Ethyl-12-methylbacteriochlorophyllide d; 8,12-Diethylbacteriochlorophyllide d; 12-Ethyl-8-propylbacteriochlorophyllide d; 12-Ethyl-8-isobutylbacteriochlorophyllide d; Geranylgeranyl bacteriochlorophyllide b; Nickel-sirohydrochlorin; Nickel-sirohydrochlorin a,c-diamide; 15,17(3)-Seco-F430-17(3)-acid; Bacteriochlorophyllide e; Biliverdin-IX-delta; Biliverdin-IX-beta; 5-Hydroxybenzimidazole; 12,18-Didecarboxysiroheme; Dihydro-heme d1; Heme d1; 5-Methoxybenzimidazole; 5-Methoxy-6-methylbenzimidazole

## Related pathways
* Purine metabolism; Alanine, aspartate and glutamate metabolism; Glycine, serine and threonine metabolism; Riboflavin metabolism
